Coenzyme A biosynthesis in Pedobacter suwonensis

Class: Cofactor biosynthesis. Proteins placed by automatic annotation (unreviewed entries).

Sub-pathway: CoA from (R)-pantothenate
Step 1 of 5: pantothenate kinase (EC 2.7.1.33). Genes: coaX (SAMN04488511_10366, A0A1I0SSH6)
  (R)-pantothenate + ATP = (R)-4'-phosphopantothenate + ADP + H(+) [RHEA:16373]
Step 3 of 5: phosphopantothenoylcysteine decarboxylase (EC 4.1.1.36); phosphopantothenate--cysteine ligase (CTP) (EC 6.3.2.5). Genes: coaBC (SAMN04488511_13012, A0A1I0U9U3)
  N-[(R)-4-phosphopantothenoyl]-L-cysteine + H(+) = (R)-4'-phosphopantetheine + CO2 [RHEA:16793]
  (R)-4'-phosphopantothenate + L-cysteine + CTP = N-[(R)-4-phosphopantothenoyl]-L-cysteine + CMP + diphosphate + H(+) [RHEA:19397]
Step 4 of 5: pantetheine-phosphate adenylyltransferase (EC 2.7.7.3). Genes: coaD (SAMN04488511_105237, A0A1I0T2S1)
  (R)-4'-phosphopantetheine + ATP + H(+) = 3'-dephospho-CoA + diphosphate [RHEA:19801]
Step 5 of 5: dephospho-CoA kinase (EC 2.7.1.24). Genes: coaE (SAMN04488511_12161, A0A1I0U5E4)
  3'-dephospho-CoA + ATP = ADP + CoA + H(+) [RHEA:18245]
